A KEGG organism pathway
Organism: Desulfuromonas sp. DDH964 (Prokaryotes > Bacteria > Thermodesulfobacteriota > Desulfuromonas)
Derived from the reference map by orthology, which does not show that the pathway is active here.

Reactions:
  Palmitoyl-CoA => Hexadecanoic acid. Palmitoyl-CoA + H2O <=> CoA + Hexadecanoic acid (R01274, EC 3.1.2.2, 3.1.2.-). Catalysed by acyl-CoA thioesterase I: DBW_0123, DBW_0779.

Name of this pathway: Biosynthesis of unsaturated fatty acids - Desulfuromonas sp. DDH964
KEGG pathway deu01040
Class: Metabolism > Lipid metabolism
